# Lipid metabolism > fatty acid biosynthesis > endoplasmic reticulum-localized fatty acid elongase (FAE) system > fatty acid elongation complex > 3-hydroxyacyl-CoA dehydratase (HCD)

Organism: Vanilla planifolia
Source: MapMan bin assignment (PLAZA 5.0)

Genes assigned to this bin (1):
- HPP92_014310

Identifier: 5.1.6.1.2
Parent bin: Lipid metabolism > fatty acid biosynthesis > endoplasmic reticulum-localized fatty acid elongase (FAE) system > fatty acid elongation complex
